L-lysine degradation via saccharopine pathway in Fulmarus glacialis

Class: Amino-acid degradation. Proteins placed by automatic annotation (unreviewed entries).

Sub-pathway: glutaryl-CoA from L-lysine
Step 1 of 6: saccharopine dehydrogenase (NADP(+), L-lysine-forming) (EC 1.5.1.8); saccharopine dehydrogenase (NAD(+), L-glutamate-forming) (EC 1.5.1.9). Genes: N327_03596 (A0A093IFR5)
  L-saccharopine + NADP(+) + H2O = L-lysine + 2-oxoglutarate + NADPH + H(+) [RHEA:19373]
  L-saccharopine + NAD(+) + H2O = (S)-2-amino-6-oxohexanoate + L-glutamate + NADH + H(+) [RHEA:24520]

Not placed at a step:
Other members. Genes: N327_08527 (A0A093I8J5)
